AMP biosynthesis via salvage pathway in Anaerosporobacter mobilis DSM 15930

Class: Purine metabolism. Proteins placed by automatic annotation (unreviewed entries).

Sub-pathway: AMP from ADP
Step 1 of 1: adenylate kinase (EC 2.7.4.3). Genes: adk (SAMN02746066_01504, A0A1M7HQ61)
  AMP + ATP = 2 ADP [RHEA:12973]

Sub-pathway: AMP from adenine
Step 1 of 1: adenine phosphoribosyltransferase (EC 2.4.2.7). Genes: apt (SAMN02746066_03282, A0A1M7LLA0)
  AMP + diphosphate = 5-phospho-alpha-D-ribose 1-diphosphate + adenine [RHEA:16609]
